Proline biosynthesis in Halobacterium salinarum NRC-1 ATCC 700922

Genome GCF_000006805.1 (Euryarchaeota); 1 of 4 orthologous groups present.

- OCDMu, Ornithine cyclodeaminase (COG2423; EC 4.3.1.12): VNG_RS05315 (WP_010902989.1, 328 aa), VNG_RS08670 (WP_012289464.1, 328 aa)
  L-ornithine = L-proline + NH4(+)
Not found in this genome: ProB (COG0263), ProA (COG0014), ProC (COG0345)
